Organism: Solanum tuberosum
Source: MapMan bin assignment (Mercator4 v7, UniTato)

Genes assigned to this bin (2):
- Soltu.DM.04G032420
- Soltu.DM.12G006260

MapMan bin: Protein biosynthesis > ribosome biogenesis > small ribosomal subunit (SSU) > SSU processome > pre-40S ribosomal subunit nuclear assembly > UtpA module > assembly factor *(UTP4/PCN)
Identifier: 17.1.3.2.2.2.1
Parent bin: Protein biosynthesis > ribosome biogenesis > small ribosomal subunit (SSU) > SSU processome > pre-40S ribosomal subunit nuclear assembly > UtpA module
